Flagellar assembly - Candidatus Reidiella endopervernicosa
KEGG pathway rev02040
Organism: Candidatus Reidiella endopervernicosa (Prokaryotes > Bacteria > other Gammaproteobacteria > Reidiella)
Derived from the reference map by orthology, which does not show that the pathway is active here.
Class: Cellular Processes > Cell motility

Genes:
flgA (HUE57_14215): flagellar basal body P-ring formation protein FlgA [K02386]
flgB (HUE57_14180): flagellar basal body rod protein FlgB [K02387]
flgC (HUE57_14175): flagellar basal body rod protein FlgC [K02388]
HUE57_14170: flagellar hook assembly protein FlgD [K02389]
HUE57_14165: flagellar hook-basal body complex protein [K02390]
HUE57_15915: OmpA family protein [K21218]
HUE57_14005: MotA/TolQ/ExbB proton channel family protein [K02556]
flgM (HUE57_14220): flagellar biosynthesis anti-sigma factor FlgM [K02398]
HUE57_14225: flagellar protein FlgN [K02399]
rpoD (HUE57_00775): RNA polymerase sigma factor RpoD [K03086]
HUE57_07545: RNA polymerase factor sigma-54 [K03092]
